Organism: Marinobacterium mangrovicola. Proteins placed by automatic annotation (unreviewed entries).

Sub-pathway: (S)-malate from isocitrate
Step 2 of 2: malate synthase (EC 2.3.3.9). Genes: glcB (CLV83_3309, A0A4R1GDH1), glcB (CLV83_3171, A0A4R1GKA8)
  glyoxylate + acetyl-CoA + H2O = (S)-malate + CoA + H(+) [RHEA:18181]

Pathway: glyoxylate cycle (carbohydrate metabolism) in Marinobacterium mangrovicola.
